MCCC1
Organism: Homo sapiens
Evidence: text mining, prediction, high-throughput screens or automatic expansion of pathway diagrams; not curated as such by hand
Identifier: Q96RQ3
Protein name: Methylcrotonoyl-CoA carboxylase subunit alpha, mitochondrial

Text-mined or predicted regulation:
- E2F4 (Transcription factor E2F4) regulates transcription of MCCC1 [HTRIdb, PAZAR, DoRothEA confidence D; PMID 17531812]
- Transcription factors without a cited paper, each regulates transcription of MCCC1: BACH2, NFYA, PKNOX1, TEAD2 [ReMap, DoRothEA confidence D]; CEBPA, CTCF, ETS1, FOS, FOXA1, GATA3, MITF, SOX2, STAT1, TFAP2C, ZNF263 [PAZAR, DoRothEA confidence D]; EBF1, MAX, USF1 [ENCODE-proximal]; NFYB [ENCODE-proximal, ReMap, DoRothEA confidence D]; SPI1 [HOCOMOCO, JASPAR, PAZAR, DoRothEA confidence C]